Primary bile acid biosynthesis in Dietzia massiliensis
Subsystem of 2697499.4 (emmamglass/ProbioticsAndWomensHealth), a genome-scale metabolic model of Dietzia massiliensis. It holds 5 reactions and 3 genes.
The model file names no subsystems; reactions are grouped by the subsystem or pathway that their identifiers have in BiGG, VMH, KEGG or MetaCyc, so a group may be only a fragment of its pathway.
The model names genes by KEGG entries, such as dit:C3V38_03625. These are probably homologs, not this organism's own genes.

1. 3alpha,7alpha-dihydroxy-5beta-cholestanoyl-CoA 25-epimerase (rxn14274_c), EC 5.1.99.4
   (25R)-3alpha,7alpha-Dihydroxy-5beta-cholestanoyl-CoA <=> (25S)-3alpha,7alpha-Dihydroxy-5beta-cholestanoyl-CoA  (cytosol)
   Genes: dit:C3V38_03625 or psuu:Psuf_000870

2. 3alpha,7alpha,12alpha-trihydroxy-5beta-cholestan-26-oyl-CoA25-epimerase (rxn14311_c), EC 5.1.99.4
   (25R)-3alpha,7alpha,12alpha-Trihydroxy-5beta-cholestan-26-oyl-CoA <=> (25S)-3alpha,7alpha,12alpha-Trihydroxy-5beta-cholestan-26-oyl-CoA  (cytosol)
   Genes: dit:C3V38_03625 or psuu:Psuf_000870

3. 3Alpha,7Alpha,24-Trihydroxy-5Beta-Cholestanoyl-Coa Hydro-Lyase [3Alpha,7Alpha-Dihydroxy-5Beta-Cholest-24-Enoyl-Coa-Forming] (rxn03286_c), EC 4.2.1.107
   H2O + 3alpha,7alpha-Dihydroxy-5beta-cholest-24-enoyl-CoA <=> 3alpha,7alpha,24-Trihydroxy-5beta-cholestanoyl-CoA  (cytosol)
   Genes: pcay:FRD00_09620

4. (24R,25R)-3alpha,7alpha,12alpha,24-tetrahydroxy-5beta-cholestanoyl-CoA hydro-lyase (rxn15496_c), EC 4.2.1.107
   (24R,25R)-3alpha,7alpha,12alpha,24-Tetrahydroxy-5beta-cholestan-26- oyl-CoA <=> H2O + 3alpha,7alpha,12alpha-Trihydroxy-5beta-cholest-24-enoyl-CoA  (cytosol)
   Genes: pcay:FRD00_09620

5. 3alpha,7alpha,12alpha,24-tetrahydroxy-5beta-cholestanoyl-CoA:NAD+ oxidoreductase (rxn15495_c), EC 1.1.1.35
   NAD + (24R,25R)-3alpha,7alpha,12alpha,24-Tetrahydroxy-5beta-cholestan-26- oyl-CoA <=> 3alpha,7alpha,12alpha-Trihydroxy-5beta-24-oxocholestanoyl-CoA + NADH + H+  (cytosol)
   Genes: pcay:FRD00_09620

Genes: dit:C3V38_03625, psuu:Psuf_000870, pcay:FRD00_09620